L-cysteine biosynthesis in Actinomadura syzygii

Class: Amino-acid biosynthesis. Proteins placed by automatic annotation (unreviewed entries).

Sub-pathway: L-cysteine from L-homocysteine and L-serine
Step 1 of 2: cystathionine beta-synthase (EC 4.2.1.22). Genes: FXF65_18080 (A0A5D0U686)
  L-homocysteine + L-serine = L,L-cystathionine + H2O [RHEA:10112]
